Lipopolysaccharide Biosynthesis / Recycling in Nocardia vermiculata NBRC 100427
Subsystem of EMBL GEMs Nocardia vermiculata NBRC 100427, a genome-scale metabolic model of Nocardia vermiculata NBRC 100427. It holds 4 reactions.
The model file names no subsystems; reactions are grouped by the subsystem or pathway that their identifiers have in BiGG, VMH, KEGG or MetaCyc, so a group may be only a fragment of its pathway.

reaction | equation | compartment | EC | gene rule | PMID
Galactosyltransferase LPS O antigen biosynthesis | Undecaprenyl phosphate + UDPgalactose -> UMP + Undecaprenyl-diphosphate-galactose | cytosol | - | - | -
Rhamnosyl transferase LPS O antigen biosynthesis | DTDP-L-rhamnose + Undecaprenyl-diphosphate-galactose -> DTDP + H+ + Undecaprenyl-diphosphate-galactose-rhamnose | cytosol | - | - | -
Mannosyl transferase LPS O antigen biosynthesis | GDP-D-mannose + Undecaprenyl-diphosphate-galactose-rhamnose -> GDP + H+ + Undecaprenyl-diphosphate-galactose-rhamnose-mannose | cytosol | - | - | -
Abequosyl transferase LPS O antigen biosynthesis | Undecaprenyl-diphosphate-galactose-rhamnose-mannose + CDP-abequose -> CDP + H+ + Undecaprenyl diphosphate galactose-rhamnose-mannose-abequose | cytosol | - | - | -